Menaquinone biosynthesis in Alkalicaulis satelles

Class: Quinol/quinone metabolism. Proteins placed by automatic annotation (unreviewed entries).

Sub-pathway: menaquinol from 1,4-dihydroxy-2-naphthoate
Step 2 of 2: demethylmenaquinone methyltransferase (EC 2.1.1.163); 2-methoxy-6-polyprenyl-1,4-benzoquinol methylase (EC 2.1.1.201). Genes: ubiE (F1654_11480, A0A5M6ZCG8)
  a 2-demethylmenaquinol + S-adenosyl-L-methionine = a menaquinol + S-adenosyl-L-homocysteine + H(+) [RHEA:42640]
  a 2-methoxy-6-(all-trans-polyprenyl)benzene-1,4-diol + S-adenosyl-L-methionine = a 5-methoxy-2-methyl-3-(all-trans-polyprenyl)benzene-1,4-diol + S-adenosyl-L-homocysteine + H(+) [RHEA:28286]
